MapMan bin: RNA processing > RNA homeostasis > mRNA quality control > regulatory protein (RGG)
Species: Lotus japonicus
Database: MapMan bin assignment (MapMan store resource 543)
Identifier: 16.4.1.1
Parent bin: RNA processing > RNA homeostasis > mRNA quality control

Genes assigned to this bin (2):
- lotjagi1g1v0495200
- lotjagi3g1v0067700
